Exchange/demand reaction in Fructobacillus durionis DSM 19113
Subsystem of AGORA2 Fructobacillus durionis DSM 19113, a genome-scale metabolic model of Fructobacillus durionis DSM 19113, version 2.01. It holds 105 reactions and 110 genes.

reaction | equation | compartment | EC | gene rule | PMID
DM_atp_c_: Demand for ATP, Cytosolic | ATP + Water => ADP + proton + hydrogenphosphate | cytosol | - | - | -
dreplication: DNA replication | => DNA replication | cytosol | - | BMZ93_RS06000 and BMZ93_RS06025 and unknown gene and BMZ93_RS00585 and BMZ93_RS01075 and BMZ93_RS02245 and BMZ93_RS00770 and BMZ93_RS01735 and BMZ93_RS01810 and unknown gene and BMZ93_RS05730 and BMZ93_RS06005 and BMZ93_RS02285 and BMZ93_RS02510 and BMZ93_RS05395 and BMZ93_RS02505 and BMZ93_RS05755 and BMZ93_RS02930 and BMZ93_RS02280 and BMZ93_RS06020 and BMZ93_RS01235 and BMZ93_RS00580 and BMZ93_RS00425 | -
pbiosynthesis: Protein biosynthesis | => Protein biosynthesis | cytosol | - | BMZ93_RS01600 and BMZ93_RS01565 and BMZ93_RS04045 and BMZ93_RS04245 and BMZ93_RS06030 and BMZ93_RS04230 and BMZ93_RS00550 and BMZ93_RS01010 and BMZ93_RS04125 and BMZ93_RS00995 and BMZ93_RS02345 and BMZ93_RS03175 and BMZ93_RS03070 and BMZ93_RS04595 and BMZ93_RS04120 and BMZ93_RS05875 and BMZ93_RS04225 and BMZ93_RS04155 and BMZ93_RS04190 and BMZ93_RS05030 and BMZ93_RS04180 and BMZ93_RS04150 and BMZ93_RS05605 and BMZ93_RS04235 and BMZ93_RS04170 and unknown gene and BMZ93_RS01005 and BMZ93_RS04110 and BMZ93_RS02935 and BMZ93_RS03075 and BMZ93_RS04205 and BMZ93_RS02340 and BMZ93_RS05410 and BMZ93_RS02310 and BMZ93_RS04175 and BMZ93_RS02490 and BMZ93_RS05115 and BMZ93_RS05775 and BMZ93_RS01510 and BMZ93_RS04315 and BMZ93_RS04200 and BMZ93_RS04445 and BMZ93_RS03595 and BMZ93_RS04185 and BMZ93_RS02770 and BMZ93_RS06065 and BMZ93_RS05785 and BMZ93_RS04145 and BMZ93_RS01015 and BMZ93_RS04080 and BMZ93_RS01450 and BMZ93_RS01125 and BMZ93_RS04310 and BMZ93_RS04135 and BMZ93_RS01000 and BMZ93_RS05600 and BMZ93_RS04465 and BMZ93_RS01315 and BMZ93_RS04165 and BMZ93_RS05780 and BMZ93_RS04160 and BMZ93_RS03585 and BMZ93_RS01445 and BMZ93_RS04140 and BMZ93_RS01155 and BMZ93_RS04130 and BMZ93_RS01190 and BMZ93_RS03580 and BMZ93_RS04115 and BMZ93_RS02975 and BMZ93_RS01150 and (BMZ93_RS05805 or BMZ93_RS02495) and BMZ93_RS05390 and BMZ93_RS01595 and BMZ93_RS04075 and BMZ93_RS04195 and BMZ93_RS05400 | -
rtranscription: RNA transcription | => RNA transcription | cytosol | - | BMZ93_RS01755 and (BMZ93_RS01865 or BMZ93_RS05835) and BMZ93_RS05445 and BMZ93_RS06035 and BMZ93_RS02480 and unknown gene and BMZ93_RS01240 and unknown gene and BMZ93_RS03085 and BMZ93_RS04240 and BMZ93_RS05450 and BMZ93_RS05830 and BMZ93_RS01070 | -
Boundary reactions, cytosol, leaves the system: 5-deoxyribose; L-homocysteine.
Boundary reactions, extracellular space, both ways: 1,2-Diacyl-sn-glycerol (dioctadecanoyl, n-C18:0); meso-2,6-Diaminoheptanedioate; 4-hydroxybenzoate; Acetate; D-alanine; L-alanyl-L-aspartate; L-alanyl-L-glutamine; L-alanyl-L-glutamate; L-alanylglycine; L-alanyl-L-histidine; L-alanyl-L-leucine; L-alanyl-L-threonine; Allantoin; L-arginine; Arsenobetaine; L-asparagine; Biotin; calcium(2+); Cadmium; cellobiose; L-cysteinylglycine; Citrate; Chloride; Carbon dioxide; Co2+; cytosine; crotonobetaine; Cu2+; Dextrin; Diacetyl; Fe2+; Fe3+; Folate; D-Fructose; gamma-butyrobetaine; D-glucose; D-gluconate; L-glutamine; Glycine; Glycyl-L-asparagine; Glycyl-L-aspartate; glycine betaine; Glycerol; Glycerol 3-phosphate; Gly-Cys; Glycyl-L-glutamine; Glycyl-L-glutamate; Glycylleucine; Glycyl-L-methionine; Glycylphenylalanine; Glycylproline; Glycyl-L-tyrosine; proton; Water; Hg2+; L-histidine; Hypoxanthine; L-isoleucine; potassium; D-lactate; L-leucine; L-lysine; D-Methionine; L-methionine; L-methionyl-L-alanine; L-methionine-R-sulfoxide; L-Methionine Sulfoxide; magnesium; Mn2+; D-Mannitol; Menaquinone 7; Sodium; Nicotinate; Ammonium; O2; Lead; L-phenylalanine; Protoheme; hydrogenphosphate; (R)-Pantothenate; Putrescine; Riboflavin; D-serine; L-serine; Siroheme; sulfate; Spermidine; Succinate; Sucrose; Thiamin; L-threonine; L-tryptophan; L-tyrosine; uracil; L-valine; Xanthine; Zinc.
Boundary reactions, cytosol, both ways: Produced biomass; Peptidoglycan polymer (n-1 subunits).